# Protein homeostasis > ubiquitin-proteasome system > ubiquitin-fold protein deconjugation > SUMO deconjugation > protease (ELS)

Organism: Zea mays
Source: MapMan bin assignment (PLAZA 5.0)

Genes assigned to this bin (4):
LOC100280713 LOC100283868 LOC100856989 LOC103647934

Identifier: 19.2.3.2.1
Parent bin: Protein homeostasis > ubiquitin-proteasome system > ubiquitin-fold protein deconjugation > SUMO deconjugation
